# Protein homeostasis > ubiquitin-proteasome system > ubiquitin-fold protein conjugation > URM conjugation

Organism: Oryza alta
Source: MapMan bin assignment (PLAZA 5.0)

Protein homeostasis > ubiquitin-proteasome system > ubiquitin-fold protein conjugation > URM conjugation > ubiquitin-fold protein (URM1) (2):
- GWHGAZTO091257
- GWHGAZTO043742

Identifier: 19.2.2.7
Parent bin: Protein homeostasis > ubiquitin-proteasome system > ubiquitin-fold protein conjugation
Child terms with annotated genes: Protein homeostasis > ubiquitin-proteasome system > ubiquitin-fold protein conjugation > URM conjugation > ubiquitin-fold protein (URM1) (2)
